One subsystem of AGORA2 Proteus vulgaris MGYG HGUT 02516, a genome-scale metabolic model of Proteus vulgaris MGYG HGUT 02516, version 2.01: 23 reactions and 19 genes.
Reactions are grouped by the subsystem they have in other AGORA2 strains.

reaction | equation | compartment | EC | gene rule | PMID
4-amino-4-deoxychorismate synthase | chorismate + L-glutamine → 4-amino-4-deoxychorismate + L-glutamate | cytoplasm | 2.6.1.85 | Proteus_vulgaris_MGYG_HGUT_02516__.RAST.CDS.2740 or Proteus_vulgaris_MGYG_HGUT_02516__.RAST.CDS.874 or Proteus_vulgaris_MGYG_HGUT_02516__.RAST.CDS.398 | -
4-aminobenzoate synthase | 4-amino-4-deoxychorismate → 4-Aminobenzoate + H+ + Pyruvate | cytoplasm | 4.1.3.38 | Proteus_vulgaris_MGYG_HGUT_02516__.RAST.CDS.1159 | -
dihydropteroate synthase | 2-Amino-4-hydroxy-6-hydroxymethyl-7,8-dihydropteridine + 4-Aminobenzoate → Dihydropteroate + H2O | cytoplasm | 2.5.1.15 | Proteus_vulgaris_MGYG_HGUT_02516__.RAST.CDS.3216 | -
dihydrofolate synthase | ATP + Dihydropteroate + L-glutamate → ADP + 7,8-Dihydrofolate + H+ + phosphate | cytoplasm | 6.3.2.12 | Proteus_vulgaris_MGYG_HGUT_02516__.RAST.CDS.134 and Proteus_vulgaris_MGYG_HGUT_02516__.RAST.CDS.134 | -
dihydrofolate reductase | 7,8-Dihydrofolate + NADP+ ⇌ Folate + NADPH | cytoplasm | 1.5.1.3 | Proteus_vulgaris_MGYG_HGUT_02516__.RAST.CDS.2421 | -
Dihydrofolate Reductase | 7,8-Dihydrofolate + H+ + NADPH ⇌ NADP+ + 5,6,7,8-Tetrahydrofolate | cytoplasm | 1.5.1.3 | Proteus_vulgaris_MGYG_HGUT_02516__.RAST.CDS.2421 | -
TetrahydrofolateL-glutamate gamma-ligase (ADP-forming) | ATP + L-glutamate + 5,6,7,8-Tetrahydrofolate → ADP + H+ + phosphate + Tetrahydrofolyl-[Glu](2) | cytoplasm | 6.3.2.17 | Proteus_vulgaris_MGYG_HGUT_02516__.RAST.CDS.134 and Proteus_vulgaris_MGYG_HGUT_02516__.RAST.CDS.134 | -
Formate-Tetrahydrofolate Ligase | ATP + Formate + 5,6,7,8-Tetrahydrofolate → 10-Formyltetrahydrofolate + ADP + phosphate | cytoplasm | 6.3.2.17 | Proteus_vulgaris_MGYG_HGUT_02516__.RAST.CDS.1382 | -
Folylpolyglutamate Synthetase (10Fthf) | 10-Formyltetrahydrofolate + ATP + 4 L-glutamate → 10-formyltetrahydrofolate-[Glu](5) + ADP + 3 H2O + H+ + phosphate | cytoplasm | 6.3.2.17 | Proteus_vulgaris_MGYG_HGUT_02516__.RAST.CDS.134 and Proteus_vulgaris_MGYG_HGUT_02516__.RAST.CDS.134 | -
formyltetrahydrofolate deformylase | 10-Formyltetrahydrofolate + H2O → Formate + H+ + 5,6,7,8-Tetrahydrofolate | cytoplasm | 3.5.1.10 | Proteus_vulgaris_MGYG_HGUT_02516__.RAST.CDS.535 | -
Methenyltetrahydrofolate Cyclohydrolase | H2O + 5,10-Methenyltetrahydrofolate ⇌ 10-Formyltetrahydrofolate + H+ | cytoplasm | 3.5.4.9 | Proteus_vulgaris_MGYG_HGUT_02516__.RAST.CDS.1382 or (Proteus_vulgaris_MGYG_HGUT_02516__.RAST.CDS.1777 and Proteus_vulgaris_MGYG_HGUT_02516__.RAST.CDS.1777) | -
dihydropteroate synthase | 2-Amino-4-hydroxy-6-hydroxymethyl-7,8-dihydropteridine diphosphate + 4-Aminobenzoate → Dihydropteroate + Diphosphate | cytoplasm | 2.5.1.15 | Proteus_vulgaris_MGYG_HGUT_02516__.RAST.CDS.3216 | -
alkaline phosphatase (Dihydroneopterin) | 7,8-dihydroneopterin 3-triphosphate(4-) + 3 H2O → Dihydroneopterin + 2 H+ + 3 phosphate | cytoplasm | 3.1.3.1 | Proteus_vulgaris_MGYG_HGUT_02516__.RAST.CDS.2065 or Proteus_vulgaris_MGYG_HGUT_02516__.RAST.CDS.2525 or Proteus_vulgaris_MGYG_HGUT_02516__.RAST.CDS.2324 | -
dihydroneopterin aldolase | Dihydroneopterin → 2-Amino-4-hydroxy-6-hydroxymethyl-7,8-dihydropteridine + glycolaldehyde | cytoplasm | 4.1.2.25 | Proteus_vulgaris_MGYG_HGUT_02516__.RAST.CDS.2447 | -
2-amino-4-hydroxy-6-hydroxymethyldihydropteridine diphosphokinase | 2-Amino-4-hydroxy-6-hydroxymethyl-7,8-dihydropteridine + ATP → 2-Amino-4-hydroxy-6-hydroxymethyl-7,8-dihydropteridine diphosphate + AMP + H+ | cytoplasm | 2.7.6.3 | Proteus_vulgaris_MGYG_HGUT_02516__.RAST.CDS.2255 | -
Meso-diaminopimelate D-dehydrogenase | meso-2,6-Diaminoheptanedioate + H2O + NADP+ ⇌ H+ + L-2-Amino-6-oxopimelate + NADPH + Ammonium | cytoplasm | 1.4.1.16 | Proteus_vulgaris_MGYG_HGUT_02516__.RAST.CDS.2208 | -
5-Formethyltetrahydrofolate Cyclo-Ligase | 5-formyltetrahydrofolate(2-) + ATP → ADP + 5,10-Methenyltetrahydrofolate + phosphate | cytoplasm | 6.3.3.2 | Proteus_vulgaris_MGYG_HGUT_02516__.RAST.CDS.1636 | -
Methylenetetrahydrofolate Dehydrogenase (NADP) | 5,10-Methylenetetrahydrofolate + NADP+ ⇌ 5,10-Methenyltetrahydrofolate + NADPH | cytoplasm | 1.5.1.5 | Proteus_vulgaris_MGYG_HGUT_02516__.RAST.CDS.1777 and Proteus_vulgaris_MGYG_HGUT_02516__.RAST.CDS.1777 | -
methylenetetrahydrofolate reductase NADPH2 | 5-Methyltetrahydrofolate + NADP+ ⇌ 2 H+ + 5,10-Methylenetetrahydrofolate + NADPH | cytoplasm | 1.5.1.20 | Proteus_vulgaris_MGYG_HGUT_02516__.RAST.CDS.2834 | -
GTP 7, 8-8, 9-Dihydrolase | GTP + H2O → Formamidopyrimidine nucleoside triphosphate | cytoplasm | 3.5.4.16 | Proteus_vulgaris_MGYG_HGUT_02516__.RAST.CDS.1412 | -
Formamidopyrimidine Nucleoside Triphosphate 7, 8-8, 9-Dihydrolase | Formamidopyrimidine nucleoside triphosphate + H2O → 2,5-Diaminopyrimidine nucleoside triphosphate + Formate + H+ | cytoplasm | 3.5.4.16 | Proteus_vulgaris_MGYG_HGUT_02516__.RAST.CDS.1412 | -
GTP 7, 8-8, 9-Dihydrolase | 2,5-Diaminopyrimidine nucleoside triphosphate → 2,5-Diamino-6-(5-triphosphoryl-3,4-trihydroxy-2-oxopentyl)- amino-4-oxopyrimidine | cytoplasm | 3.5.4.16 | Proteus_vulgaris_MGYG_HGUT_02516__.RAST.CDS.1412 | -
2-Amino-4-Hydroxy-6- (Erythro-1, 2, 3-Trihydroxypropyl) Dihydropteridine Triphosphate 7, 8-8, 9-Dihydrolase | 7,8-dihydroneopterin 3-triphosphate(4-) + H2O → 2,5-Diamino-6-(5-triphosphoryl-3,4-trihydroxy-2-oxopentyl)- amino-4-oxopyrimidine | cytoplasm | 3.5.4.16 | Proteus_vulgaris_MGYG_HGUT_02516__.RAST.CDS.1412 | -

Genes: Proteus_vulgaris_MGYG_HGUT_02516__.RAST.CDS.1159, Proteus_vulgaris_MGYG_HGUT_02516__.RAST.CDS.2740, Proteus_vulgaris_MGYG_HGUT_02516__.RAST.CDS.874, Proteus_vulgaris_MGYG_HGUT_02516__.RAST.CDS.398, Proteus_vulgaris_MGYG_HGUT_02516__.RAST.CDS.2065, Proteus_vulgaris_MGYG_HGUT_02516__.RAST.CDS.2525, Proteus_vulgaris_MGYG_HGUT_02516__.RAST.CDS.2324, Proteus_vulgaris_MGYG_HGUT_02516__.RAST.CDS.2208, Proteus_vulgaris_MGYG_HGUT_02516__.RAST.CDS.2421, Proteus_vulgaris_MGYG_HGUT_02516__.RAST.CDS.134, Proteus_vulgaris_MGYG_HGUT_02516__.RAST.CDS.2447, Proteus_vulgaris_MGYG_HGUT_02516__.RAST.CDS.3216, Proteus_vulgaris_MGYG_HGUT_02516__.RAST.CDS.1636, Proteus_vulgaris_MGYG_HGUT_02516__.RAST.CDS.535, Proteus_vulgaris_MGYG_HGUT_02516__.RAST.CDS.1382, Proteus_vulgaris_MGYG_HGUT_02516__.RAST.CDS.2255, Proteus_vulgaris_MGYG_HGUT_02516__.RAST.CDS.2834, Proteus_vulgaris_MGYG_HGUT_02516__.RAST.CDS.1777, Proteus_vulgaris_MGYG_HGUT_02516__.RAST.CDS.1412

Subsystem: Folate metabolism